Pathway: Amoebiasis - Symphalangus syndactylus (siamang)
KEGG pathway ssyn05146
Organism: Symphalangus syndactylus (siamang) (Eukaryotes > Animals > Mammals > Primates)
The steps and any description are KEGG's general ones. This genome's genes are matched to them by orthology.
Class: Human Diseases > Infectious disease: parasitic

Interactions and regulation (reference wiring, genes placed by orthology):
- Key: -> activation, -| inhibition, => induced expression, =| repressed expression, --- binding, -+- dissociation, ..> indirect effect, -/- lost interaction, ... state change.
- HSPB1/129462953 [HSPB1] -| NFKB1/RELA (indirect effect)
- GNAQ/GNA11 -> PLCB3 group (PLCB3, PLCB1, PLCB4, PLCB2) (indirect effect)
- PLCB3 group -> PRKCA/PRKCB/PRKCG via Diacylglycerol
- GNAS/GNAL/129474810 [GNAS] -> ADCY1 (indirect effect)
- IL1B -> IL1R1/IL1R2
- IL1R1/IL1R2 -> NFKB1/RELA (indirect effect)
- the complex of CD14 + TLR2/TLR4 -> NFKB1/RELA (indirect effect)
- ITGB2/ITGAM -> PIK3R2 group (PIK3R2, PIK3R1, PIK3R3, PIK3CD, PIK3CB, PIK3CA)
- PIK3R2 group -> Hydrogen peroxide (indirect effect)
- PRDX1 -| Hydrogen peroxide
- SERPINB6 group (SERPINB6, SERPINB9, SERPINB13, SERPINB10, 129489452 [SERPINB], 129489456 [SERPINB], 129492137 [SERPINB]) -| CTSG

Genes:
- PIK3CD (129472333): (RefSeq) phosphatidylinositol 4,5-bisphosphate 3-kinase catalytic subunit delta isoform isoform X3 [K00922; EC 2.7.1.153]
- PIK3CB (129491246): (RefSeq) phosphatidylinositol 4,5-bisphosphate 3-kinase catalytic subunit beta isoform isoform X1 [K00922; EC 2.7.1.153]
- PIK3CA (134733102): (RefSeq) phosphatidylinositol 4,5-bisphosphate 3-kinase catalytic subunit alpha isoform isoform X1 [K00922; EC 2.7.1.153]
- CTSG (129489282): cathepsin G [K01319; EC 3.4.21.20]
- ARG1 (129473552): arginase [K01476; EC 3.5.3.1]
- ARG2 (129487755): arginase [K01476; EC 3.5.3.1]
- CASP3 (129481304): caspase 3 [K02187; EC 3.4.22.56]
- NFKB1 (129492054): nuclear factor NF-kappa-B p105 subunit [K02580]
- PIK3R2 (129460949): (RefSeq) phosphatidylinositol 3-kinase regulatory subunit beta [K02649]
- PIK3R1 (129467232): (RefSeq) phosphatidylinositol 3-kinase regulatory subunit alpha isoform X1 [K02649]
- PIK3R3 (129469116): (RefSeq) phosphatidylinositol 3-kinase regulatory subunit gamma isoform X1 [K02649]
- PRKCA (129462898): (RefSeq) protein kinase C alpha type isoform X1 [K02677; EC 2.7.11.13]
- TNF (129473430): tumor necrosis factor superfamily, member 2 [K03156]
- C8A (129458472): complement component 8 subunit alpha [K03997]
- C8B (129458567): complement component 8 subunit beta [K03998]
- C8G (129478661): complement component 8 subunit gamma [K03999]
- C9 (129464688): complement component 9 [K04000]
- PRKACA (129460390): protein kinase A [K04345; EC 2.7.11.11]
- PRKACG (129490466): protein kinase A [K04345; EC 2.7.11.11]
- PRKACB (134733693): protein kinase A [K04345; EC 2.7.11.11]
- IL1R1 (129462244): interleukin 1 receptor type I [K04386]
- IL1R2 (129462554): interleukin 1 receptor type II [K04387]
- CD14 (129485702): monocyte differentiation antigen CD14 [K04391]
- 129462953: heat shock protein beta-1 [K04455]
- HSPB1 (129489728): heat shock protein beta-1 [K04455]
- IL1B (129462037): interleukin 1 beta [K04519]
- GNAS (129474806): guanine nucleotide-binding protein G(s) subunit alpha [K04632]
- 129474810: guanine nucleotide-binding protein G(s) subunit alpha [K04632]
- GNAL (129460585): guanine nucleotide-binding protein G(olf) subunit alpha [K04633]
- GNAQ (129479294): guanine nucleotide-binding protein G(q) subunit alpha [K04634]
- GNA11 (129465309): guanine nucleotide-binding protein subunit alpha-11 [K04635]
- IFNG (129459762): interferon gamma [K04687]
- RELA (129469920): transcription factor p65 [K04735]
- IL6 (129479410): interleukin 6 [K05405]
- IL12A (134732931): interleukin 12A [K05406]
- IL12B (129486083): interleukin 12B [K05425]
- CSF2 (129493023): granulocyte-macrophage colony-stimulating factor [K05427]
- IL10 (129458182): interleukin 10 [K05443]
- CXCL1 (129491725): C-X-C motif chemokine 1/2/3 [K05505]
- 129492252: C-X-C motif chemokine 1/2/3 [K05505]
- 129492254: C-X-C motif chemokine 1/2/3 [K05505]
- LAMC1 (129458349): laminin, gamma 1 [K05635]
- LAMB1 (129484886): laminin, beta 1 [K05636]
- LAMA1 (129460318): laminin, alpha 1/2 [K05637]
- LAMA2 (129473317): laminin, alpha 1/2 [K05637]
- ACTN4 (129466918): (RefSeq) alpha-actinin-4 isoform X2 [K05699]
- ACTN1 (129487738): (RefSeq) alpha-actinin-1 isoform X1 [K05699]
- VCL (129481000): vinculin [K05700]
- FN1 (129488392): (RefSeq) fibronectin isoform X2 [K05717]
- PTK2 (129486857): focal adhesion kinase 1 [K05725; EC 2.7.10.2]
- PLCB3 (129460108): (RefSeq) 1-phosphatidylinositol 4,5-bisphosphate phosphodiesterase beta-3 isoform X1 [K05858; EC 3.1.4.11]
- PLCB1 (129474256): (RefSeq) 1-phosphatidylinositol 4,5-bisphosphate phosphodiesterase beta-1 isoform X1 [K05858; EC 3.1.4.11]
- PLCB4 (129474865): (RefSeq) 1-phosphatidylinositol 4,5-bisphosphate phosphodiesterase beta-4 isoform X1 [K05858; EC 3.1.4.11]
- PLCB2 (129482631): (RefSeq) 1-phosphatidylinositol 4,5-bisphosphate phosphodiesterase beta-2 isoform X1 [K05858; EC 3.1.4.11]
- COL1A1 (129469925): collagen type I alpha [K06236]
- COL1A2 (129479484): collagen type I alpha [K06236]
- COL4A2 (129463942): collagen type IV alpha [K06237]
- COL4A1 (129463943): collagen type IV alpha [K06237]
- COL4A6 (129475582): collagen type IV alpha [K06237]
- COL4A5 (129475583): collagen type IV alpha [K06237]
- COL4A4 (129488519): collagen type IV alpha [K06237]
- COL4A3 (129488520): collagen type IV alpha [K06237]
- LAMA3 (129459302): laminin, alpha 3/5 [K06240]
- LAMA5 (129474296): laminin, alpha 3/5 [K06240]
- LAMA4 (129472279): laminin, alpha 4 [K06241]
- LAMB2 (129482058): laminin, beta 2 [K06243]
- LAMB3 (129458851): laminin, beta 3 [K06244]
- LAMB4 (129484009): laminin, beta 4 [K06245]
- LAMC2 (129458618): laminin, gamma 2 [K06246]
- LAMC3 (129478761): laminin, gamma 3 [K06247]
- CD1D (134733948): T-cell surface glycoprotein CD1 [K06448]
- CD1C (134733949): T-cell surface glycoprotein CD1 [K06448]
- CD1A (134734745): T-cell surface glycoprotein CD1 [K06448]
- CD1B (134734746): T-cell surface glycoprotein CD1 [K06448]
- CD1E (134734748): T-cell surface glycoprotein CD1 [K06448]
- ITGAM (129492586): (RefSeq) integrin alpha-M isoform X1 [K06461]
- ITGB2 (129483097): (RefSeq) integrin beta-2 isoform X1 [K06464]
- RAB5A (129486413): (RefSeq) ras-related protein Rab-5A isoform X1 [K07887]
- RAB5B (129465802): (RefSeq) ras-related protein Rab-5B isoform X1 [K07888]
- RAB5C (129469983): (RefSeq) ras-related protein Rab-5C [K07889]
- RAB7A (129470990): (RefSeq) ras-related protein Rab-7a isoform X2 [K07897; EC 3.6.5.2]
- RAB7B (129458667): (RefSeq) ras-related protein Rab-7b isoform X1 [K07898]
- ADCY1 (129489943): adenylate cyclase 1 [K08041; EC 4.6.1.1]
- CXCL8 (129491726): interleukin 8 [K10030]
- TLR2 (129481156): (RefSeq) toll-like receptor 2 [K10159]
- TLR4 (129478959): (RefSeq) toll-like receptor 4 isoform X1 [K10160]
- MUC2 (129471058): (RefSeq) mucin-2 [K10955]
- NOS2 (129470205): nitric-oxide synthase, inducible [K13241; EC 1.14.13.39]
- PRDX1 (129468860): peroxiredoxin 1 [K13279; EC 1.11.1.24]
- TGFB1 (129466443): transforming growth factor beta-1 [K13375]
- TGFB2 (129458165): transforming growth factor beta-2 [K13376]
- TGFB3 (129487631): transforming growth factor beta-3 [K13377]
- SERPINB6 (129472974): serpin B [K13963]
- SERPINB9 (129473191): serpin B [K13963]
- 129489452: serpin B [K13963]
- 129489456: serpin B [K13963]
- SERPINB13 (129489463): serpin B [K13963]
- 129492137: serpin B [K13963]
- SERPINB10 (129492144): serpin B [K13963]
- PRKCB (129457513): classical protein kinase C beta type [K19662; EC 2.7.11.13]
- PRKCG (129460671): classical protein kinase C gamma type [K19663; EC 2.7.11.13]
- COL3A1 (129488161): collagen type III alpha [K19720]
